5-methoxycarbonylmethyl-2-thiouridine-tRNA biosynthesis in Tricholomella constricta

Class: tRNA modification. Proteins placed by automatic annotation (unreviewed entries).

Member: uridine/cytidine kinase (EC 2.7.1.48); cytidine kinase (EC 2.7.1.213). Genes: NCS2 (D9615_004389, A0A8H5M647)
  uridine + ATP = UMP + ADP + H(+) [RHEA:16825]
  cytidine + ATP = CMP + ADP + H(+) [RHEA:24674]
Member: tRNA carboxymethyluridine synthase (EC 2.3.1.311). Genes: D9615_001524 (A0A8H5MAC6)
  uridine(34) in tRNA + acetyl-CoA + S-adenosyl-L-methionine + H2O = 5-(carboxymethyl)uridine(34) in tRNA + 5'-deoxyadenosine + L-methionine + CoA + 2 H(+) [RHEA:61020]
Other members. Genes: NCS6 (D9615_008078, A0A8H5GVY6), D9615_009198 (A0A8H5H2D3), D9615_005236 (A0A8H5H663), URM1 (D9615_001041, A0A8H5HJW1), D9615_000356 (A0A8H5HR00), D9615_005355 (A0A8H5M1P9)
